One subsystem of AGORA2 Bacteroides fragilis str 3397 T10, a genome-scale metabolic model of Bacteroides fragilis str 3397 T10, version 2.01: 15 reactions and 25 genes.

reaction | equation | compartment | EC | gene rule | PMID
L-aspartate oxidase | L-aspartate + H2O + O2 → Hydrogen peroxide + Ammonium + Oxaloacetate | cytosol | 1.4.3.16 | Bacteroides_fragilis_str_3397_T10.RAST.CDS.3842 or Bacteroides_fragilis_str_3397_T10.RAST.CDS.2803 | -
L-aspartate oxidase | L-aspartate + Fumarate → H+ + Iminoaspartate + Succinate | cytosol | 1.4.3.16 | - | -
quinolinate synthase | Dihydroxyacetone phosphate + Iminoaspartate → 2 H2O + phosphate + quinolinate(2-) | cytosol | 4.1.99.- | Bacteroides_fragilis_str_3397_T10.RAST.CDS.4836 or Bacteroides_fragilis_str_3397_T10.RAST.CDS.2234 | -
Nicotinate-Nucleotide Diphosphorylase (Carboxylating) | 2 H+ + 5-Phospho-alpha-D-ribose 1-diphosphate + quinolinate(2-) → CO2 + Nicotinate D-ribonucleotide + Diphosphate | cytosol | 2.4.2.19 | Bacteroides_fragilis_str_3397_T10.RAST.CDS.5227 or Bacteroides_fragilis_str_3397_T10.RAST.CDS.1412 | -
Nicotinate-Nucleotide Adenylyltransferase | ATP + H+ + Nicotinate D-ribonucleotide → Deamino-NAD+ + Diphosphate | cytosol | 2.7.7.1, 2.7.7.18 | Bacteroides_fragilis_str_3397_T10.RAST.CDS.7212 | -
NAD synthase (nh3) | ATP + Deamino-NAD+ + Ammonium → AMP + H+ + NAD+ + Diphosphate | cytosol | 6.3.1.5, 6.3.5.1 | Bacteroides_fragilis_str_3397_T10.RAST.CDS.1763 or Bacteroides_fragilis_str_3397_T10.RAST.CDS.6676 | -
NAD Synthase (Glutamine-Hydrolysing) | ATP + Deamino-NAD+ + L-glutamine + H2O → AMP + L-glutamate + H+ + NAD+ + Diphosphate | cytosol | 6.3.5.1 | Bacteroides_fragilis_str_3397_T10.RAST.CDS.1763 or Bacteroides_fragilis_str_3397_T10.RAST.CDS.6676 | -
Nicotinate-nucleotide dimethylbenzimidazole phosphoribosyltransferase | 5,6-Dimethylbenzimidazole + Nicotinate D-ribonucleotide → N1-(5-Phospho-alpha-D-ribosyl)-5,6-dimethylbenzimidazole + H+ + Nicotinate | cytosol | 2.4.2.21 | Bacteroides_fragilis_str_3397_T10.RAST.CDS.259 or Bacteroides_fragilis_str_3397_T10.RAST.CDS.345 | -
NAPRTase | H+ + Nicotinate + 5-Phospho-alpha-D-ribose 1-diphosphate → Nicotinate D-ribonucleotide + Diphosphate | cytosol | 2.4.2.11 | Bacteroides_fragilis_str_3397_T10.RAST.CDS.2952 or Bacteroides_fragilis_str_3397_T10.RAST.CDS.6998 | -
Nicotinate D-Ribonucleotide Phosphohydrolase | H2O + Nicotinate D-ribonucleotide → Nicotinate D-ribonucleoside + phosphate | cytosol | 3.1.3.-, 3.1.3.5 | Bacteroides_fragilis_str_3397_T10.RAST.CDS.4390 or Bacteroides_fragilis_str_3397_T10.RAST.CDS.2110 or Bacteroides_fragilis_str_3397_T10.RAST.CDS.4391 or Bacteroides_fragilis_str_3397_T10.RAST.CDS.5561 or Bacteroides_fragilis_str_3397_T10.RAST.CDS.6458 or Bacteroides_fragilis_str_3397_T10.RAST.CDS.160 or Bacteroides_fragilis_str_3397_T10.RAST.CDS.2943 | -
nucleotide phosphatase | H+ + Nicotinate + alpha-D-Ribose 1-phosphate ⇌ Nicotinate D-ribonucleoside + phosphate | cytosol | 2.4.2.1 | Bacteroides_fragilis_str_3397_T10.RAST.CDS.2057 or Bacteroides_fragilis_str_3397_T10.RAST.CDS.6954 or Bacteroides_fragilis_str_3397_T10.RAST.CDS.4969 or Bacteroides_fragilis_str_3397_T10.RAST.CDS.1094 | -
L-aspartate oxidase | L-aspartate + O2 → Hydrogen peroxide + H+ + Iminoaspartate | cytosol | 1.4.3.16 | Bacteroides_fragilis_str_3397_T10.RAST.CDS.3842 or Bacteroides_fragilis_str_3397_T10.RAST.CDS.2803 | -
NAD Kinase | ATP + NAD+ → ADP + H+ + NADP+ | cytosol | 2.7.1.23 | Bacteroides_fragilis_str_3397_T10.RAST.CDS.7453 | -
NAD kinase (dTTP) | dTTP + NAD+ → dTDP + H+ + NADP+ | cytosol | 2.7.1.23 | Bacteroides_fragilis_str_3397_T10.RAST.CDS.7453 | -
Purine-Nucleoside Phosphorylase | phosphate + N-Ribosylnicotinamide ⇌ H+ + Nicotinamide + alpha-D-Ribose 1-phosphate | cytosol | 2.4.2.-, 2.4.2.1 | (Bacteroides_fragilis_str_3397_T10.RAST.CDS.1094 or Bacteroides_fragilis_str_3397_T10.RAST.CDS.4969 or Bacteroides_fragilis_str_3397_T10.RAST.CDS.2057 or Bacteroides_fragilis_str_3397_T10.RAST.CDS.6954) or Bacteroides_fragilis_str_3397_T10.RAST.CDS.6954 | -

Subsystem: NAD metabolism